Methane metabolism in Pyrobaculum aerophilum (strain ATCC 51768 / IM2 / DSM 7523 / JCM 9630 / NBRC 100827)
Subsystem of Path2Models BMID000000141600, a genome-scale metabolic model of Pyrobaculum aerophilum (strain ATCC 51768 / IM2 / DSM 7523 / JCM 9630 / NBRC 100827). It holds 22 reactions and 34 genes.
The model assigns no subsystems; reactions are grouped by the KEGG pathway of their KEGG reaction, so a group may be only a fragment of its pathway. Arrows are two-way because the pipeline did not curate directions.

reaction | equation | compartment | EC | gene rule | PMID
MNXR2184_i: D-fructose-1,6-bisphosphate D-glyceraldehyde-3-phosphate-lyase (glycerone-phosphate-forming) | D-fructofuranose 1,6-bisphosphate(4-) ⇌ D-glyceraldehyde 3-phosphate + glycerone phosphate | intracellular | 4.1.2.13 | fbp [PAE0944] | -
MNXR39683_i: D-Fructose-1,6-bisphosphate 1-phosphohydrolase | H2O + D-fructofuranose 1,6-bisphosphate(4-) ⇌ beta-D-fructofuranose 6-phosphate(2-) + phosphate | intracellular | 3.1.3.11 | fbp [PAE0944] | -
MNXR36673_i: D-arabino-hex-3-ulose-6-phosphate isomerase | beta-D-fructofuranose 6-phosphate(2-) ⇌ D-arabino-hex-3-ulose 6-phosphate(2-) | intracellular | 5.3.1.27 | hxlB [PAE1489] | -
MNXR5933_i: D-arabino-hex-3-ulose-6-phosphate formaldehyde-lyase (D-ribulose-5-phosphate-forming) | D-ribulose 5-phosphate(2-) + formaldehyde ⇌ D-arabino-hex-3-ulose 6-phosphate(2-) | intracellular | 4.1.2.-, 4.1.2.43 | PAE_RS05490 [PAE1679] | -
MNXR39694_i: ATP:D-fructose-6-phosphate 1-phosphotransferase | H(+) + D-fructofuranose 1,6-bisphosphate(4-) + ADP ⇌ ATP + beta-D-fructofuranose 6-phosphate(2-) | intracellular | 2.7.1.11 | fbp [PAE0944] | -
MNXR453_i: Acetate:CoA ligase (AMP-forming) | diphosphate(3-) + AMP + acetyl-CoA(4-) ⇌ CoA + acetate + ATP | intracellular | 6.2.1.1 | PAE_RS08310 [PAE2481] or PAE_RS09600 [PAE2865] or acs [PAE2867] | -
MNXR4486_i: O-phospho-L-serine phosphohydrolase | H2O + O-phospho-L-serine ⇌ L-serine + phosphate | intracellular | 3.1.3.2, 3.1.3.26, 3.1.3.3, 3.1.3.8 | PAE_RS06600 [PAE2017] | -
MNXR2619_i: 5,10-Methylenetetrahydrofolate:glycine hydroxymethyltransferase | (6R)-5,10-methylenetetrahydrofolate + H2O + glycine ⇌ L-serine + (6S)-5,6,7,8-tetrahydrofolate | intracellular | 2.1.2.1 | glyA [PAE0798] | -
MNXR18595_i: 5,10-methylenetetrahydromethanopterin:glycine hydroxymethyltransferase | H2O + glycine + 5,10-methylenetetrahydromethanopterin(3-) ⇌ L-serine + 5,6,7,8-tetrahydromethanopterin(3-) | intracellular | 2.1.2.-, 2.1.2.1 | glyA [PAE0798] | -
MNXR18594_i: carbon monoxide dehydrogenase/acetyl-CoA synthase (CODH/ACS) | H(+) + acetyl-CoA(4-) + 5,6,7,8-tetrahydromethanopterin(3-) ⇌ CoA + 5-methyl-5,6,7,8-tetrahydromethanopterin + carbon monoxide(1+) | intracellular | 1.2.7.4, 1.2.99.2, 2.1.1.245, 2.3.1.-, 2.3.1.169 | cutA [PAE1935] or PAE_RS06330 [PAE1936] or PAE_RS06335 [PAE1939] | -
MNXR8397_i: carbon-monoxide,water:ferredoxin oxidoreductase | CO(2) + reduced ferredoxin ⇌ oxidized ferredoxin + H2O + carbon monoxide(1+) | intracellular | 1.2.7.4 | cutA [PAE1935] or PAE_RS06330 [PAE1936] or PAE_RS06335 [PAE1939] | -
MNXR56605_i: pyruvate:ferredoxin 2-oxidoreductase (CoA-acetylating) | H(+) + CO(2) + reduced ferredoxin + acetyl-CoA(4-) ⇌ CoA + oxidized ferredoxin + pyruvate | intracellular | 1.2.7.-, 1.2.7.1 | PAE_RS03415 [PAE1040] or PAE_RS03420 [PAE1041] or PAE_RS03425 [PAE1042] or porB [PAE1043] or porB [PAE3274] or PAE_RS11190 [PAE3275] or PAE_RS11195 [PAE3276] or PAE_RS11200 [PAE3279] or PAE_RS08835 [PAE2644] or PAE_RS08840 [PAE2646] or PAE_RS08845 [PAE2648] or lpdA [PAE2649] | -
MNXR4414_i: ATP:pyruvate,water phosphotransferase | H2O + pyruvate + ATP ⇌ 2 H(+) + AMP + phosphoenolpyruvate + phosphate | intracellular | 2.7.9.2 | ppsA [PAE2423] or pyk [PAE0819] | -
MNXR1898_i: 2-phospho-D-glycerate hydro-lyase (phosphoenolpyruvate-forming) | H2O + phosphoenolpyruvate ⇌ 2-phospho-D-glycerate | intracellular | 4.2.1.11 | eno [PAE0812] | -
MNXR4195_i: 2-Phospho-D-glycerate 2,3-phosphomutase | 3-phospho-D-glycerate ⇌ 2-phospho-D-glycerate | intracellular | 5.4.2.1, 5.4.2.4 | PAE_RS07730 [PAE2326] | -
MNXR2757_i: ATP:(R)-glycerate 2-phosphotransferase | H(+) + 2-phospho-D-glycerate + ADP ⇌ D-glycerate + ATP | intracellular | 2.7.1.165, 2.7.1.31 | PAE_RS04275 [PAE1309] | -
MNXR4381_i: phosphate:oxaloacetate carboxy-lyase (adding phosphate;phosphoenolpyruvate-forming) | H(+) + oxaloacetate + phosphate ⇌ CO(2) + H2O + phosphoenolpyruvate | intracellular | 4.1.1.31 | ppcA [PAE3416] | -
MNXR2200_i: Formate:NAD+ oxidoreductase | formate + NAD(+) ⇌ NADH(2-) + CO(2) | intracellular | 1.2.1.2 | PAE_RS08885 [PAE2660] or PAE_RS08890 [PAE2661] or PAE_RS08895 [PAE2662] | -
MNXR6148_i: formate:NADP+ oxidoreductase | formate + NADP(+) ⇌ CO(2) + NADPH | intracellular | 1.2.1.2, 1.2.1.43 | PAE_RS08885 [PAE2660] or PAE_RS08890 [PAE2661] or PAE_RS08895 [PAE2662] | -
MNXR3464_i: (S)-malate:NAD+ oxidoreductase | H(+) + NADH(2-) + oxaloacetate ⇌ NAD(+) + (S)-malate | intracellular | 1.1.1.299, 1.1.1.37, 1.1.1.38 | mdh [PAE2370] | -
MNXR4184_i: 3-Phospho-D-glycerate:NAD+ 2-oxidoreductase | H(+) + NADH(2-) + 3-phospho-hydroxypyruvate ⇌ 3-phospho-D-glycerate + NAD(+) | intracellular | 1.1.1.95 | PAE_RS03410 [PAE1038] or PAE_RS11330 [PAE3320] | -
MNXR5465_i: L-Serine:glyoxylate aminotransferase | L-serine + glyoxylate ⇌ glycine + 3-hydroxypyruvate | intracellular | 2.6.1.45 | glyA [PAE0798] | -